Enterobactin biosynthesis in Ketobacter alkanivorans

Class: Siderophore biosynthesis. Proteins placed by automatic annotation (unreviewed entries).

Member. Genes: Kalk_00290 (A0A2K9LFB9)
  apo-[peptidyl-carrier protein] + CoA = holo-[peptidyl-carrier protein] + adenosine 3',5'-bisphosphate + H(+) [RHEA:46228]
  apo-[aryl-carrier protein] + CoA = holo-[aryl-carrier protein] + adenosine 3',5'-bisphosphate + H(+) [RHEA:48404]
